Organism: Kocuria sediminis. Proteins placed by automatic annotation (unreviewed entries).

Sub-pathway: 1-deoxy-D-xylulose 5-phosphate from D-glyceraldehyde 3-phosphate and pyruvate
Step 1 of 1: 1-deoxy-D-xylulose-5-phosphate synthase (EC 2.2.1.7). Genes: dxs (GMA12_13655, A0A6N8GPS4)
  D-glyceraldehyde 3-phosphate + pyruvate + H(+) = 1-deoxy-D-xylulose 5-phosphate + CO2 [RHEA:12605]

Pathway: 1-deoxy-D-xylulose 5-phosphate biosynthesis (metabolic intermediate biosynthesis) in Kocuria sediminis.
